Organism: Vombatus ursinus. Proteins placed by automatic annotation (unreviewed entries).

Other members. Genes: LOC114043056 (A0A4X2JRH9), LOC114043054 (A0A4X2JUP5), LOC114047303 (A0A4X2KV40), LOC114030641 (A0A4X2L184), PIAS1 (A0A4X2LGW6), LOC114047304 (A0A4X2LP49), PIAS2 (A0A4X2LUH4), PIAS4 (A0A4X2M7R7)

Pathway: protein sumoylation (protein modification) in Vombatus ursinus.
